Organism: Methanobrevibacter curvatus. Proteins placed by automatic annotation (unreviewed entries).

Sub-pathway: (S)-tetrahydrodipicolinate from L-aspartate
Step 1 of 4: aspartate kinase (EC 2.7.2.4). Genes: lysC (MBCUR_13160, A0A166A905)
  L-aspartate + ATP = 4-phospho-L-aspartate + ADP [RHEA:23776]
Step 2 of 4: aspartate-semialdehyde dehydrogenase (EC 1.2.1.11). Genes: asd (MBCUR_13130, A0A166A8X8)
  L-aspartate 4-semialdehyde + phosphate + NADP(+) = 4-phospho-L-aspartate + NADPH + H(+) [RHEA:24284]
Step 3 of 4: 4-hydroxy-tetrahydrodipicolinate synthase (EC 4.3.3.7). Genes: dapA (MBCUR_13150, A0A166A8Z3)
  L-aspartate 4-semialdehyde + pyruvate = (2S,4S)-4-hydroxy-2,3,4,5-tetrahydrodipicolinate + H2O + H(+) [RHEA:34171]
Step 4 of 4: 4-hydroxy-tetrahydrodipicolinate reductase (EC 1.17.1.8). Genes: dapB (MBCUR_13140, A0A166C6Q7)
  (S)-2,3,4,5-tetrahydrodipicolinate + NAD(+) + H2O = (2S,4S)-4-hydroxy-2,3,4,5-tetrahydrodipicolinate + NADH + H(+) [RHEA:35323]
  (S)-2,3,4,5-tetrahydrodipicolinate + NADP(+) + H2O = (2S,4S)-4-hydroxy-2,3,4,5-tetrahydrodipicolinate + NADPH + H(+) [RHEA:35331]

Sub-pathway: LL-2,6-diaminopimelate from (S)-tetrahydrodipicolinate (aminotransferase route)
Step 1 of 1: LL-diaminopimelate aminotransferase (EC 2.6.1.83). Genes: dapL (MBCUR_09240, A0A166CAN5)
  (2S,6S)-2,6-diaminopimelate + 2-oxoglutarate = (S)-2,3,4,5-tetrahydrodipicolinate + L-glutamate + H2O + H(+) [RHEA:23988]

Sub-pathway: DL-2,6-diaminopimelate from LL-2,6-diaminopimelate
Step 1 of 1: diaminopimelate epimerase (EC 5.1.1.7). Genes: dapF (MBCUR_19450, A0A165YZD7)
  (2S,6S)-2,6-diaminopimelate = meso-2,6-diaminopimelate [RHEA:15393]

Sub-pathway: L-lysine from DL-2,6-diaminopimelate
Step 1 of 1: diaminopimelate decarboxylase (EC 4.1.1.20). Genes: lysA (MBCUR_19440, A0A166BZG7)
  meso-2,6-diaminopimelate + H(+) = L-lysine + CO2 [RHEA:15101]

Pathway: L-lysine biosynthesis via DAP pathway (amino-acid biosynthesis) in Methanobrevibacter curvatus.
